Pyrimidine salvage in Jiangella alkaliphila DSM 45079

Genome GCF_900105925.1 (Actinomycetota); 10 of 11 orthologous groups present.

- Cdd, Cytidine deaminase (COG0295; EC 3.5.4.5): BLV05_RS00340 (WP_046768248.1, 133 aa), BLV05_RS04515 (WP_046767158.1, 151 aa), BLV05_RS15420 (WP_046769867.1, 113 aa), BLV05_RS34620 (WP_046768947.1, 133 aa)
  (1) cytidine + H2O + H(+) = uridine + NH4(+). (2) 2'-deoxycytidine + H2O + H(+) = 2'-deoxyuridine + NH4(+)
- SsnA, Cytosine deaminase (COG0402; EC 3.5.4.1): BLV05_RS02440 (WP_046766603.1, 437 aa), BLV05_RS09515 (WP_046770286.1, 648 aa), BLV05_RS30285 (WP_046771675.1, 453 aa), BLV05_RS33270 (WP_267884916.1, 443 aa)
  cytosine + H2O + H(+) = uracil + NH4(+)
- Upp, Uracil phosphoribosyltransferase (COG0035; EC 2.4.2.9): BLV05_RS04200 (WP_046771966.1, 213 aa)
  UMP + diphosphate = 5-phospho-alpha-D-ribose 1-diphosphate + uracil
- PyrR, Uracil phosphoribosyltransferase (COG2065; EC 2.4.2.9): BLV05_RS19545 (WP_046771775.1, 193 aa)
  UMP + diphosphate = 5-phospho-alpha-D-ribose 1-diphosphate + uracil
- Udk, Uridine kinase (COG0572; EC 2.7.1.48): BLV05_RS07615 (WP_046767899.1, 225 aa), BLV05_RS18435 (WP_063932644.1, 235 aa), BLV05_RS34510 (WP_046768930.1, 200 aa)
  (1) uridine + ATP = UMP + ADP + H(+). (2) cytidine + ATP = CMP + ADP + H(+)
- DeoA, Thymidine phosphorylase (COG0213; EC 2.4.2.4): BLV05_RS34610 (WP_046768945.1, 432 aa)
  thymidine + phosphate = 2-deoxy-alpha-D-ribose 1-phosphate + thymine
- NrdB, Ribonucleotide reductase beta subunit (COG0208; EC 1.17.4.1): BLV05_RS06330 (WP_046766900.1, 334 aa)
  a 2'-deoxyribonucleoside 5'-diphosphate + [thioredoxin]-disulfide + H2O = a ribonucleoside 5'-diphosphate + [thioredoxin]-dithiol
- NrdA, Ribonucleotide reductase alpha subunit (COG0209; EC 1.17.4.1): BLV05_RS06325 (WP_046766901.1, 837 aa), BLV05_RS24955 (WP_046767660.1, 962 aa)
  a 2'-deoxyribonucleoside 5'-diphosphate + [thioredoxin]-disulfide + H2O = a ribonucleoside 5'-diphosphate + [thioredoxin]-dithiol
- Tdk, Thymidine kinase (COG1435; EC 2.7.1.21): BLV05_RS23245 (WP_046770092.1, 215 aa)
  thymidine + ATP = dTMP + ADP + H(+)
- URH1, Pyrimidine-specific ribonucleoside hydrolase (COG1957; EC 3.2.2.8): BLV05_RS28255 (WP_046769679.1, 343 aa), BLV05_RS34815 (WP_052762493.1, 276 aa)
  a pyrimidine ribonucleoside + H2O = a pyrimidine nucleobase + D-ribose
Not found in this genome: Udp (COG2820)
